Membrane Lipid Metabolism in Allochromatium warmingii DSM 173
Subsystem of EMBL GEMs Allochromatium warmingii DSM 173, a genome-scale metabolic model of Allochromatium warmingii DSM 173. It holds 31 reactions and 14 genes.
The model file names no subsystems; reactions are grouped by the subsystem or pathway that their identifiers have in BiGG, VMH, KEGG or MetaCyc, so a group may be only a fragment of its pathway.

1. 3-cis-2-trans-enoyl-CoA isomerase, EC 5.3.3.8
   Tetradecenoyl-CoA (n-C14:1CoA) <=> Trans-Tetradec-2-enoyl-CoA  (cytosol)
   Genes: WP_091331469.1

2. 3-hydroxyacyl-CoA dehydratase (3-hydroxytetradecanoyl-CoA), EC 4.2.1.74
   (S)-3-Hydroxytetradecanoyl-CoA <=> H2O + Trans-Tetradec-2-enoyl-CoA  (cytosol)

3. 3-cis-2-trans-enoyl-CoA isomerase, EC 5.3.3.8
   Hexadecenoyl-CoA (n-C16:1CoA) <=> Trans-Hexadec-2-enoyl-CoA  (cytosol)
   Genes: WP_091331469.1

4. 3-cis-2-trans-enoyl-CoA isomerase, EC 5.3.3.8
   Octadecenoyl-CoA (n-C18:1CoA) <=> Trans-Octadec-2-enoyl-CoA  (cytosol)
   Genes: WP_091331469.1

5. 3-hydroxyacyl-CoA dehydratase (3-hydroxyoctadecanoyl-CoA), EC 4.2.1.134
   (S)-3-Hydroxyoctadecanoyl-CoA <=> H2O + Trans-Octadec-2-enoyl-CoA  (cytosol)

6. 3-hydroxyacyl-CoA dehydrogenase (3-oxotetradecanoyl-CoA), EC 1.1.1.35
   (S)-3-Hydroxytetradecanoyl-CoA + NAD+ => 3-Oxotetradecanoyl-CoA + H+ + NADH  (cytosol)
   Genes: WP_091331469.1

7. Acetyl-CoA C-acetyltransferase, EC 2.3.1.9
   2 Acetyl-CoA <=> Acetoacetyl-CoA + CoA  (cytosol)
   Genes: WP_091334633.1

8. 3-hydroxyacyl-CoA dehydrogenase (acetoacetyl-CoA), EC 1.1.1.35
   Acetoacetyl-CoA + H+ + NADH <=> (S)-3-Hydroxybutanoyl-CoA + NAD+  (cytosol)

9. 3-hydroxyacyl-CoA dehydrogenase (acetoacetyl-CoA), EC 1.1.1.35
   (S)-3-Hydroxybutanoyl-CoA + NAD+ => Acetoacetyl-CoA + H+ + NADH  (cytosol)
   Genes: WP_091331469.1

10. Acetyl-CoA acyltransferase (hexadecanoyl-CoA), (r)
   3-Oxooctadecanoyl-CoA + CoA <=> Acetyl-CoA + Palmitoyl-CoA (n-C16:0CoA)  (cytosol)

11. Acetyl-CoA carboxylase, EC 6.4.1.2
   Acetyl-CoA + ATP + Bicarbonate => ADP + H+ + Malonyl-CoA + Phosphate  (cytosol)
   Genes: WP_091333509.1 and WP_091333510.1 and WP_091334797.1 and WP_091334920.1

12. Malonyl-CoA-ACP transacylase, EC 2.3.1.86
   Acyl carrier protein + Malonyl-CoA <=> CoA + Malonyl-[acyl-carrier protein]  (cytosol)
   Genes: WP_091333599.1 or (WP_091333595.1 and WP_091333599.1)

13. Fatty acid biosynthesis (n-C12:0)
   Acetoacetyl-ACP + 14 H+ + 4 Malonyl-[acyl-carrier protein] + 10 NADPH => 4 Acyl carrier protein + 4 CO2 + Dodecanoyl-ACP (n-C12:0ACP) + 5 H2O + 10 NADP+  (cytosol)
   Genes: (WP_091331704.1 and WP_091332842.1 and WP_091333594.1 and WP_091333597.1) or (WP_091331704.1 and WP_091333594.1 and WP_091333597.1 and WP_091333884.1)

14. Acetyl-CoA ACP transacylase, EC 2.3.1.86
   Acyl carrier protein + Acetyl-CoA <=> Acetyl-ACP + CoA  (cytosol)
   Genes: WP_091333600.1 or (WP_091333595.1 and WP_091333600.1)

15. Beta-ketoacyl-ACP synthase, EC 2.3.1.86
   Acetyl-ACP + H+ + Malonyl-[acyl-carrier protein] => Acyl carrier protein + Acetoacetyl-ACP + CO2  (cytosol)
   Genes: WP_091333594.1

16. Fatty acid biosynthesis (n-C14:0)
   Acetoacetyl-ACP + 17 H+ + 5 Malonyl-[acyl-carrier protein] + 12 NADPH => 5 Acyl carrier protein + 5 CO2 + 6 H2O + Myristoyl-ACP (n-C14:0ACP) + 12 NADP+  (cytosol)
   Genes: (WP_091331704.1 and WP_091332842.1 and WP_091333594.1 and WP_091333597.1) or (WP_091331704.1 and WP_091333594.1 and WP_091333597.1 and WP_091333884.1)

17. Fatty acid biosynthesis (n-C16:0)
   Acetoacetyl-ACP + 20 H+ + 6 Malonyl-[acyl-carrier protein] + 14 NADPH => 6 Acyl carrier protein + 6 CO2 + 7 H2O + 14 NADP+ + Palmitoyl-ACP (n-C16:0ACP)  (cytosol)
   Genes: (WP_091331704.1 and WP_091332842.1 and WP_091333594.1 and WP_091333597.1) or (WP_091331704.1 and WP_091333594.1 and WP_091333597.1 and WP_091333884.1)

18. 3-hydroxy-myristoyl-ACP synthesis
   Dodecanoyl-ACP (n-C12:0ACP) + 2 H+ + Malonyl-[acyl-carrier protein] + NADPH => (R)-3-Hydroxytetradecanoyl-[acyl-carrier protein] + Acyl carrier protein + CO2 + NADP+  (cytosol)
   Genes: WP_091333594.1 and WP_091333597.1

19. Beta-ketoacyl-ACP synthase (2), EC 2.3.1.180
   Acetyl-CoA + H+ + Malonyl-[acyl-carrier protein] => Acetoacetyl-ACP + CO2 + CoA  (cytosol)
   Genes: WP_091333600.1

20. 3-hydroxyacyl-CoA dehydrogenase (3-oxohexanoyl-CoA), EC 1.1.1.35
   3-Oxohexanoyl-CoA + H+ + NADH <=> (S)-3-Hydroxyhexanoyl-CoA + NAD+  (cytosol)

21. 3-hydroxyacyl-CoA dehydrogenase (3-oxohexanoyl-CoA), EC 1.1.1.35
   (S)-3-Hydroxyhexanoyl-CoA + NAD+ => 3-Oxohexanoyl-CoA + H+ + NADH  (cytosol)
   Genes: WP_091331469.1

22. 3-hydroxyacyl-CoA dehydrogenase (3-oxooctanoyl-CoA), EC 1.1.1.35
   3-Oxooctanoyl-CoA + H+ + NADH <=> (S)-3-Hydroxyoctanoyl-CoA + NAD+  (cytosol)

23. 3-hydroxyacyl-CoA dehydrogenase (3-oxooctanoyl-CoA), EC 1.1.1.35
   (S)-3-Hydroxyoctanoyl-CoA + NAD+ => 3-Oxooctanoyl-CoA + H+ + NADH  (cytosol)
   Genes: WP_091331469.1

24. 3-hydroxyacyl-CoA dehydrogenase (3-oxodecanoyl-CoA), EC 1.1.1.35
   3-Oxodecanoyl-CoA + H+ + NADH <=> (S)-3-Hydroxydecanoyl-CoA + NAD+  (cytosol)

25. 3-hydroxyacyl-CoA dehydrogenase (3-oxodecanoyl-CoA), EC 1.1.1.35
   (S)-3-Hydroxydecanoyl-CoA + NAD+ => 3-Oxodecanoyl-CoA + H+ + NADH  (cytosol)
   Genes: WP_091331469.1

26. 3-hydroxyacyl-CoA dehydrogenase (3-oxododecanoyl-CoA), EC 1.1.1.35
   3-Oxododecanoyl-CoA + H+ + NADH <=> (S)-3-Hydroxydodecanoyl-CoA + NAD+  (cytosol)

27. 3-hydroxyacyl-CoA dehydrogenase (3-oxododecanoyl-CoA), EC 1.1.1.35
   (S)-3-Hydroxydodecanoyl-CoA + NAD+ => 3-Oxododecanoyl-CoA + H+ + NADH  (cytosol)
   Genes: WP_091331469.1

28. 3-hydroxyacyl-CoA dehydrogenase (3-oxohexadecanoyl-CoA), EC 1.1.1.35
   3-Oxohexadecanoyl-CoA + H+ + NADH <=> (S)-3-Hydroxyhexadecanoyl-CoA + NAD+  (cytosol)

29. 3-hydroxyacyl-CoA dehydrogenase (3-oxohexadecanoyl-CoA), EC 1.1.1.35
   (S)-3-Hydroxyhexadecanoyl-CoA + NAD+ => 3-Oxohexadecanoyl-CoA + H+ + NADH  (cytosol)
   Genes: WP_091331469.1

30. 3-hydroxyacyl-CoA dehydrogenase (3-oxooctadecanoyl-CoA), peroxisomal, EC 1.1.1.35
   3-Oxooctadecanoyl-CoA + H+ + NADH <=> (S)-3-Hydroxyoctadecanoyl-CoA + NAD+  (cytosol)

31. 3-hydroxyacyl-CoA dehydrogenase (3-oxooctadecanoyl-CoA), EC 1.1.1.35
   (S)-3-Hydroxyoctadecanoyl-CoA + NAD+ => 3-Oxooctadecanoyl-CoA + H+ + NADH  (cytosol)
   Genes: WP_091331469.1

Genes: WP_091334633.1, WP_091333509.1, WP_091333510.1, WP_091334797.1, WP_091334920.1, WP_091333600.1, WP_091333595.1, WP_091331704.1, WP_091332842.1, WP_091333594.1, WP_091333597.1, WP_091333884.1, WP_091331469.1, WP_091333599.1